# O-Antigen nucleotide sugar biosynthesis - Stutzerimonas degradans
KEGG pathway sdeg00541
Organism: Stutzerimonas degradans (Prokaryotes > Bacteria > other Gammaproteobacteria > Stutzerimonas)
Derived from the reference map by orthology, which does not show that the pathway is active here.
Class: Metabolism > Glycan biosynthesis and metabolism

## dTDP-L-Rha biosynthesis, Glc-1P => dTDP-L-Rha (module M00793, complete in this genome)
Step 1: D-Glucose 1-phosphate => dTDP-glucose. dTTP + D-Glucose 1-phosphate <=> Diphosphate + dTDP-glucose (R02328, EC 2.7.7.24). Catalysed by glucose-1-phosphate thymidylyltransferase: rfbA (GOM96_09705).
Step 2: dTDP-glucose => dTDP-4-oxo-6-deoxy-D-glucose. dTDP-glucose <=> dTDP-4-oxo-6-deoxy-D-glucose + H2O (R06513, EC 4.2.1.46). Catalysed by dTDP-glucose 4,6-dehydratase: rfbB (GOM96_09700).
Step 3: dTDP-4-oxo-6-deoxy-D-glucose <=> dTDP-4-dehydro-beta-L-rhamnose (R06514, EC 5.1.3.13). Catalysed by dTDP-4-dehydrorhamnose 3,5-epimerase: rfbC (GOM96_09710).
Step 4: dTDP-4-dehydro-beta-L-rhamnose => dTDP-L-rhamnose. dTDP-L-rhamnose + NADP+ <=> dTDP-4-dehydro-beta-L-rhamnose + NADPH + H+ (R02777, EC 1.1.1.133). Catalysed by dTDP-4-dehydrorhamnose reductase: rfbD (GOM96_09715), GOM96_13325, rfbD (GOM96_06915).

## Further reactions
UDP-N-acetyl-alpha-D-glucosamine => UDP-2-acetamido-4-dehydro-2,6-dideoxyglucose. UDP-N-acetyl-alpha-D-glucosamine <=> UDP-2-acetamido-4-dehydro-2,6-dideoxyglucose + H2O (R10266, EC 4.2.1.135). Catalysed by UDP-N-acetylglucosamine 4,6-dehydratase: GOM96_17415.
CDP-4-dehydro-6-deoxy-D-glucose => CDP-4-dehydro-3,6-dideoxy-D-glucose. CDP-4-dehydro-3,6-dideoxy-D-glucose + NAD+ + H2O <=> CDP-4-dehydro-6-deoxy-D-glucose + NADH + H+ (R03391, EC 1.17.1.1). Catalysed by CDP-4-dehydro-6-deoxyglucose reductase, E3: GOM96_12655.
CDP-4-dehydro-6-deoxy-D-glucose => CDP-4-dehydro-3,6-dideoxy-D-glucose. CDP-4-dehydro-3,6-dideoxy-D-glucose + NADP+ + H2O <=> CDP-4-dehydro-6-deoxy-D-glucose + NADPH + H+ (R03392, EC 1.17.1.1). Catalysed by CDP-4-dehydro-6-deoxyglucose reductase, E3: GOM96_12655.
D-Mannose 1-phosphate <=> GDP-mannose. GTP + D-Mannose 1-phosphate <=> Diphosphate + GDP-mannose (R00885, EC 2.7.7.13). Catalysed by mannose-1-phosphate guanylyltransferase / mannose-6-phosphate isomerase: GOM96_15170.
D-Glucose 1-phosphate <=> UDP-glucose. UTP + D-Glucose 1-phosphate <=> Diphosphate + UDP-glucose (R00289, EC 2.7.7.9). Catalysed by UTP--glucose-1-phosphate uridylyltransferase: galU (GOM96_01280).
N-Acetyl-alpha-D-glucosamine 1-phosphate => UDP-N-acetyl-alpha-D-glucosamine. UTP + N-Acetyl-alpha-D-glucosamine 1-phosphate <=> Diphosphate + UDP-N-acetyl-alpha-D-glucosamine (R00416, EC 2.7.7.23). Catalysed by bifunctional UDP-N-acetylglucosamine pyrophosphorylase / glucosamine-1-phosphate N-acetyltransferase: glmU (GOM96_10370).

## Modules complete in this genome
CMP-KDO biosynthesis, ribulose-5P => CMP-KDO (M00063)
dTDP-L-Rha biosynthesis, Glc-1P => dTDP-L-Rha (M00793)
